One subsystem of AGORA2 Bacteroides thetaiotaomicron ERR2221312, a genome-scale metabolic model of Bacteroides thetaiotaomicron ERR2221312, version 2.01: 10 reactions and 8 genes.

1. acyl-carrier protein synthase, EC 2.7.8.7
   apoprotein + CoA → acyl carrier protein + H+ + adenosine 3,5-bismonophosphate(4-)  (cytosol)

2. 3-methyl-2-oxobutanoate hydroxymethyltransferase, EC 2.1.2.11
   3-methyl-2-oxobutanoate + H2O + 5,10-Methylenetetrahydrofolate → 2-Dehydropantoate + 5,6,7,8-Tetrahydrofolate  (cytosol)
   Genes: ERR2221312.contigs.RAST.CDS.3054

3. 2 dehydropantoate 2 reductase, EC 1.1.1.169
   2-Dehydropantoate + H+ + NADPH ⇌ NADP+ + (R)-Pantoate  (cytosol)
   Genes: ERR2221312.contigs.RAST.CDS.404 or ERR2221312.contigs.RAST.CDS.4052

4. pantothenate synthase, EC 6.3.2.1
   beta-alanine + ATP + (R)-Pantoate → AMP + H+ + (R)-Pantothenate + Diphosphate  (cytosol)
   Genes: ERR2221312.contigs.RAST.CDS.2843

5. Pantothenate Kinase, EC 2.7.1.33
   ATP + (R)-Pantothenate → D-4-Phosphopantothenate + ADP + H+  (cytosol)
   Genes: ERR2221312.contigs.RAST.CDS.2901

6. Phosphopantothenate-Cysteine Ligase, EC 6.3.2.-, 6.3.2.5
   D-4-Phosphopantothenate + ATP + L-cysteine → N-((R)-4-Phosphopantothenoyl)-L-cysteine + AMP + H+ + Diphosphate  (cytosol)
   Genes: ERR2221312.contigs.RAST.CDS.2524

7. Phosphopantothenoylcysteine Decarboxylase, EC 4.1.1.36
   N-((R)-4-Phosphopantothenoyl)-L-cysteine + H+ → CO2 + Pantetheine 4-phosphate  (cytosol)
   Genes: ERR2221312.contigs.RAST.CDS.2524 and ERR2221312.contigs.RAST.CDS.2524

8. Phosphopantetheine Adenylyltransferase (Ec 2.7.7.3)
   ATP + H+ + Pantetheine 4-phosphate → Dephospho-CoA + Diphosphate  (cytosol)
   Genes: ERR2221312.contigs.RAST.CDS.4145

9. Dephospho Coenzyme A Kinase, EC 2.7.1.24
   ATP + Dephospho-CoA → ADP + CoA + H+  (cytosol)
   Genes: ERR2221312.contigs.RAST.CDS.4722

10. (R)-4-Phosphopantothenate:L-Cysteine Ligase Ec:6.3.2.5
   D-4-Phosphopantothenate + CTP + L-cysteine → N-((R)-4-Phosphopantothenoyl)-L-cysteine + CMP + H+ + Diphosphate  (cytosol)
   Genes: ERR2221312.contigs.RAST.CDS.2524

Subsystem: CoA synthesis